Pathway: Insect hormone biosynthesis - Fopius arisanus
KEGG pathway fas00981
Organism: Fopius arisanus (Eukaryotes > Animals > Insects > Hymenoptera)
Genes are placed on KEGG's reference pathway by orthology. The organism may not use every step.
Class: Metabolism > Metabolism of terpenoids and polyketides

## Juvenile hormone biosynthesis, insects, farnesyl-PP => juvenile hormone III (module M01047, complete in this genome)
(1) trans,trans-Farnesyl diphosphate => (2E,6E)-Farnesol. trans,trans-Farnesyl diphosphate + 2 H2O <=> (2E,6E)-Farnesol + 2 Orthophosphate (R08144, EC 3.1.3.-). Catalysed by farnesyl diphosphate phosphatase: 105268502.
(2) (2E,6E)-Farnesol => 2-trans,6-trans-Farnesal. (2E,6E)-Farnesol + NADP+ <=> 2-trans,6-trans-Farnesal + NADPH + H+ (R03264, EC 1.1.1.216). Catalysed by NADP+-dependent farnesol dehydrogenase: 105264575, 105264576, 105264577, 105268844, 105274175.
(3) 2-trans,6-trans-Farnesal => Farnesoic acid. 2-trans,6-trans-Farnesal + NAD+ + H2O <=> Farnesoic acid + NADH + H+ (R08146, EC 1.2.1.3). Catalysed by aldehyde dehydrogenase (NAD+): 105266406, 105267149, Aldh (105272372).
(4) Farnesoic acid => Methyl farnesoate. Farnesoic acid + S-Adenosyl-L-methionine <=> Methyl farnesoate + S-Adenosyl-L-homocysteine (R08147, EC 2.1.1.325). Catalysed by juvenile hormone-III synthase: 105262657, jhamt (105264930), 105264933, 105270246, 105270259, 105272880, 105272935, 105272936.
(5) Methyl farnesoate => Juvenile hormone III. Methyl farnesoate + [Reduced NADPH---hemoprotein reductase] + Oxygen <=> Juvenile hormone III + [Oxidized NADPH---hemoprotein reductase] + H2O (R08148, EC 1.14.14.127). Catalysed by methyl farnesoate epoxidase / farnesoate epoxidase: 105264223, 105273313.
(6) From the product of step 3: Farnesoic acid => Juvenile hormone III acid. Farnesoic acid + [Reduced NADPH---hemoprotein reductase] + Oxygen <=> Juvenile hormone III acid + [Oxidized NADPH---hemoprotein reductase] + H2O (R10925, EC 1.14.14.128). Catalysed by methyl farnesoate epoxidase / farnesoate epoxidase: 105264223, 105273313.
(7) Juvenile hormone III acid => Juvenile hormone III. Juvenile hormone III acid + S-Adenosyl-L-methionine <=> Juvenile hormone III + S-Adenosyl-L-homocysteine (R08151, EC 2.1.1.325). Catalysed by juvenile hormone-III synthase: 105262657, jhamt, 105264933, 105270246, 105270259, 105272880, 105272935, 105272936.

## Molting hormone biosynthesis, insects, 2,22,25-trideoxyecdysone => ecdysone => 20-hydroxyecdysone (module M01013, complete in this genome)
(1) 2,22,25-Trideoxyecdysone <=> 2,22-Dideoxyecdysone (R08133, EC 1.14.-.-). Catalysed by ecdysteroid 25-hydroxylase: phtm (105271502).
(2) 2,22-Dideoxyecdysone => 2-Deoxyecdysone. 2,22-Dideoxyecdysone + Oxygen + 2 Reduced adrenal ferredoxin + 2 H+ <=> 2-Deoxyecdysone + 2 Oxidized adrenal ferredoxin + H2O (R08134, EC 1.14.15.44). Catalysed by 3-dehydro-2,22-dideoxyecdysone 22-hydroxylase: dib (105269303).
(3) 2-Deoxyecdysone <=> Ecdysone (R08135, EC 1.14.-.-). Catalysed by ecdysteroid 2-hydroxylase: sad (105269044).
(4) Ecdysone => 20-Hydroxyecdysone. Ecdysone + Reduced acceptor + Oxygen <=> 20-Hydroxyecdysone + Acceptor + H2O (R02374, EC 1.14.99.22). Catalysed by ecdysone 20-monooxygenase: shd (105273657).

## Further reactions
* Juvenile hormone III => Juvenile hormone III acid. Juvenile hormone III + H2O <=> Juvenile hormone III acid + Methanol (R08149, EC 3.1.1.59). Catalysed by juvenile-hormone esterase: 105268394, 105268604, 105271909, 105272368.
* Juvenile hormone III acid => (10S)-Juvenile hormone III acid diol. Juvenile hormone III acid + H2O <=> (10S)-Juvenile hormone III acid diol (R08152). Catalysed by juvenile hormone epoxide hydrolase: 105274155, 105274156.
* Juvenile hormone III => (10S)-Juvenile hormone III diol. Juvenile hormone III + H2O <=> (10S)-Juvenile hormone III diol (R08153). Catalysed by juvenile hormone epoxide hydrolase: 105274155, 105274156.
* (10S)-Juvenile hormone III diol => (10S)-Juvenile hormone III acid diol. (10S)-Juvenile hormone III diol + H2O <=> (10S)-Juvenile hormone III acid diol + Methanol (R08150, EC 3.1.1.59). Catalysed by juvenile-hormone esterase: 105268394, 105268604, 105271909, 105272368.
* 20-Hydroxyecdysone <=> 20,26-Dihydroxyecdysone (R08143, EC 1.14.-.-). Catalysed by 26-hydroxylase: Cyp18a1 (105264917).
* Cholesterol => 7-Dehydrocholesterol. Cholesterol + Oxygen + NADH + H+ <=> 7-Dehydrocholesterol + NAD+ + 2 H2O (R11007, EC 1.14.19.21). Catalysed by cholesterol 7-desaturase: 105262869.
* 7-Dehydrocholesterol <=> 14alpha-Hydroxy-5beta-cholest-7-ene-3,6-dione (R08132). Catalysed by cytochrome P450 family 307 subfamily A: spo (105262870), 105263141.
* 14alpha-Hydroxy-5beta-cholest-7-ene-3,6-dione <=> 2,22-Dideoxy-3-dehydroecdysone (R08136, EC 1.14.-.-). Catalysed by ecdysteroid 25-hydroxylase: phtm.
* 2,22-Dideoxy-3-dehydroecdysone => 3-Dehydro-2-deoxyecdysone. 2,22-Dideoxy-3-dehydroecdysone + Oxygen + 2 Reduced adrenal ferredoxin + 2 H+ <=> 3-Dehydro-2-deoxyecdysone + 2 Oxidized adrenal ferredoxin + H2O (R08138, EC 1.14.15.44). Catalysed by 3-dehydro-2,22-dideoxyecdysone 22-hydroxylase: dib.
* 3-Dehydro-2-deoxyecdysone <=> 3-Dehydroecdysone (R08139, EC 1.14.-.-). Catalysed by ecdysteroid 2-hydroxylase: sad.
* Cholesterol => 7-Dehydrocholesterol. Cholesterol + Oxygen + NADPH + H+ <=> 7-Dehydrocholesterol + NADP+ + 2 H2O (R11008, EC 1.14.19.21). Catalysed by cholesterol 7-desaturase: 105262869.

## Modules complete in this genome
* Molting hormone biosynthesis, insects, 2,22,25-trideoxyecdysone => ecdysone => 20-hydroxyecdysone (M01013)
* Juvenile hormone biosynthesis, insects, farnesyl-PP => juvenile hormone III (M01047)
